# External stimuli response > salinity

Organism: Gossypium hirsutum
Source: MapMan bin assignment (PLAZA 5.0)

External stimuli response > salinity > SOS (Salt Overly Sensitive) signalling pathway (19):
- Gohir.A03G113800
- Gohir.A05G042800
- Gohir.A05G217600
- Gohir.A06G030300
- Gohir.A06G055200
- Gohir.A06G089100
- Gohir.A07G098300
- Gohir.A11G014900
- Gohir.A11G161800
- Gohir.A12G237700
- Gohir.D02G138100
- Gohir.D03G125900
- Gohir.D05G044500
- Gohir.D05G219900
- Gohir.D06G029300
- Gohir.D06G054200
- Gohir.D06G087800
- Gohir.D07G102600
- Gohir.D11G168100

External stimuli response > salinity > gibberellin-abscisic acid signalling pathways crosstalk (16):
- Gohir.D07G199500
- Gohir.D07G093000
- Gohir.D06G057300
- Gohir.A07G088100
- Gohir.A07G163300
- Gohir.A07G193300
- Gohir.A11G147900
- Gohir.A01G150200
- Gohir.A06G059100
- Gohir.D05G021500
- Gohir.A07G078700
- Gohir.D11G154700
- Gohir.A05G020400
- Gohir.D07G170300
- Gohir.D01G143500
- Gohir.D07G083800

Identifier: 26.6
Parent bin: External stimuli response
Child terms with annotated genes: External stimuli response > salinity > SOS (Salt Overly Sensitive) signalling pathway (19); External stimuli response > salinity > gibberellin-abscisic acid signalling pathways crosstalk (16)
